Streptomycin biosynthesis - Halothece sp. PCC 7418
KEGG pathway hao00521
Organism: Halothece sp. PCC 7418 (Prokaryotes > Bacteria > Cyanobacteriota > Halothece)
Genes are placed on KEGG's reference pathway by orthology. The organism may not use every step.
Class: Metabolism > Biosynthesis of other secondary metabolites

Streptomycin is an aminocyclitol-aminoglycoside antibiotic produced by Streptomyces griseus. Streptomycin consists of aminocyclitol (streptidine), 6-deoxyhexose (streptose), and N-methyl-L-glucosamine moieties, which are formed by independent biosynthetic pathways. All of the moieties are derived from D-glucose. The streptidine moiety is synthesized via myo-inositol, which is then oxidized at C-1 and transaminated to give scyllo-inosamine. After phosphorylation, the compound is transamidinated by arginine. The same procedure is repeated at the C-3 position. The streptose moiety is made from D-glucose via a dTDP-glucose pathway. The exact biosynthetic route for the N-methyl-L-glucosamine moiety is unknown, though the biosynthetic gene cluster have been proposed.

## dTDP-L-Rha biosynthesis, Glc-1P => dTDP-L-Rha (module M00793, complete in this genome)
1. D-Glucose 1-phosphate => dTDP-glucose. dTTP + D-Glucose 1-phosphate <=> Diphosphate + dTDP-glucose (R02328, EC 2.7.7.24). Catalysed by glucose-1-phosphate thymidylyltransferase: PCC7418_0376, PCC7418_3294.
2. dTDP-glucose => dTDP-4-oxo-6-deoxy-D-glucose. dTDP-glucose <=> dTDP-4-oxo-6-deoxy-D-glucose + H2O (R06513, EC 4.2.1.46). Catalysed by dTDP-glucose 4,6-dehydratase: PCC7418_1369.
3. dTDP-4-oxo-6-deoxy-D-glucose <=> dTDP-4-dehydro-beta-L-rhamnose (R06514, EC 5.1.3.13). Catalysed by dTDP-4-dehydrorhamnose 3,5-epimerase: PCC7418_0374, PCC7418_3296.
4. dTDP-4-dehydro-beta-L-rhamnose => dTDP-L-rhamnose. dTDP-L-rhamnose + NADP+ <=> dTDP-4-dehydro-beta-L-rhamnose + NADPH + H+ (R02777, EC 1.1.1.133). Catalysed by dTDP-4-dehydrorhamnose reductase: PCC7418_0375, PCC7418_3295.

## Further reactions
  D-Glucose 1-phosphate <=> D-Glucose 6-phosphate (R08639, EC 5.4.2.2). Catalysed by phosphoglucomutase: PCC7418_2237.
  1D-myo-Inositol 3-phosphate => myo-Inositol. 1D-myo-Inositol 3-phosphate + H2O <=> myo-Inositol + Orthophosphate (R01187, EC 3.1.3.25). Catalysed by myo-inositol-1(or 4)-monophosphatase: PCC7418_1448, PCC7418_1963.
  D-Glucose => D-Glucose 6-phosphate. ATP + D-Glucose <=> ADP + D-Glucose 6-phosphate (R00299, EC 2.7.1.2). Catalysed by glucokinase: PCC7418_0494; glucokinase: PCC7418_0928.

## Compounds on the reference map, across all species
D-Glucose; D-Glucose 6-phosphate; D-Glucose 1-phosphate; myo-Inositol; Streptomycin; dTDP-4-dehydro-beta-L-rhamnose; 2,4,6/3,5-Pentahydroxycyclohexanone; dTDP-glucose; Streptidine 6-phosphate; Streptomycin 6-phosphate; 1-Amino-1-deoxy-scyllo-inositol; Dihydrostreptomycin 6-phosphate; 1-Amino-1-deoxy-scyllo-inositol 4-phosphate; 1-Guanidino-1-deoxy-scyllo-inositol 4-phosphate; 1D-1-Guanidino-3-amino-1,3-dideoxy-scyllo-inositol; dTDP-L-rhamnose; dTDP-L-dihydrostreptose; 1D-myo-Inositol 3-phosphate; 1-Guanidino-1-deoxy-scyllo-inositol; 1D-1-Guanidino-1-deoxy-3-dehydro-scyllo-inositol; O-(1->4)-alpha-L-Dihydrostreptosyl-streptidine 6-phosphate; NDP-N-methyl-L-glucosamine; N1-Amidinostreptamine 6-phosphate; dTDP-4-oxo-6-deoxy-D-glucose

## Modules complete in this genome
  dTDP-L-Rha biosynthesis, Glc-1P => dTDP-L-Rha (M00793)

## Related pathways
  Polyketide sugar unit biosynthesis
